Organism: Brachypodium distachyon
Source: MapMan bin assignment (PLAZA 5.0)

Genes assigned to this bin (1):
- LOC100830464 (putative H/ACA ribonucleoprotein complex subunit 1-like protein 1)

MapMan bin: Protein biosynthesis > ribosome biogenesis > rRNA biosynthesis > post-transcriptional rRNA modification > pseudouridylation > H/ACA small nucleolar ribonucleoprotein (snoRNP) rRNA pseudouridylation complex > core component Gar1
Identifier: 17.1.1.2.2.1.2
Parent bin: Protein biosynthesis > ribosome biogenesis > rRNA biosynthesis > post-transcriptional rRNA modification > pseudouridylation > H/ACA small nucleolar ribonucleoprotein (snoRNP) rRNA pseudouridylation complex
